Organism: Homo sapiens

Components:
1. RERG (Ras-related and estrogen-regulated growth inhibitor, UniProt Q96A58)
2. ARHGEF17 (Rho guanine nucleotide exchange factor 17, UniProt Q96PE2)
3. RASL12 (Ras-like protein family member 12, UniProt Q9NYN1)

hu.MAP: huMAP3_00758.1
Evidence: machine learning method evidence used in automatic assertion (ECO:0008004)

Complex: Predicted complex ARHGEF17-RASL12-RERG
Complex Portal accession: CPX-21193